Lysine biosynthesis in Serratia plymuthica (strain AS9)
Subsystem of Path2Models BMID000000141163, a genome-scale metabolic model of Serratia plymuthica (strain AS9). It holds 15 reactions and 16 genes.
The model assigns no subsystems; reactions are grouped by the KEGG pathway of their KEGG reaction, so a group may be only a fragment of its pathway. Arrows are two-way because the pipeline did not curate directions.

1. ATP:L-aspartate 4-phosphotransferase, EC 2.7.2.4
   ATP + L-aspartate(1-) ⇌ 4-phosphonato-L-aspartic acid(2-) + ADP  (intracellular)
   Genes: thrA [SerAS9_0623] or lysC [SerAS9_4581] or SERAS9_RS24415 [SerAS9_4881]

2. L-Aspartate-4-semialdehyde:NADP+ oxidoreductase (phosphorylating), EC 1.2.1.11
   H(+) + 4-phosphonato-L-aspartic acid(2-) + NADPH ⇌ L-aspartate 4-semialdehyde + NADP(+) + phosphate  (intracellular)
   Genes: asd [SerAS9_4740]

3. L-Homoserine:NAD+ oxidoreductase, EC 1.1.1.3
   H(+) + NADH(2-) + L-aspartate 4-semialdehyde ⇌ L-homoserine zwitterion + NAD(+)  (intracellular)
   Genes: thrA [SerAS9_0623] or SERAS9_RS24415 [SerAS9_4881]

4. L-homoserine:NADP+ oxidoreductase, EC 1.1.1.3
   H(+) + L-aspartate 4-semialdehyde + NADPH ⇌ L-homoserine zwitterion + NADP(+)  (intracellular)
   Genes: thrA [SerAS9_0623] or SERAS9_RS24415 [SerAS9_4881]

5. 2,3,4,5-Tetrahydrodipicolinate:NADP+ oxidoreductase, EC 1.3.1.26
   H(+) + NADPH + (S)-2,3-dihydrodipicolinate ⇌ (S)-2,3,4,5-tetrahydrodipicolinate(2-) + NADP(+)  (intracellular)
   Genes: dapB [SerAS9_0646]

6. 2,3,4,5-Tetrahydrodipicolinate:NAD+ oxidoreductase, EC 1.3.1.26
   H(+) + NADH(2-) + (S)-2,3-dihydrodipicolinate ⇌ (S)-2,3,4,5-tetrahydrodipicolinate(2-) + NAD(+)  (intracellular)
   Genes: dapB [SerAS9_0646]

7. Succinyl-CoA:2,3,4,5-tetrahydropyridine-2,6-dicarboxylate N-succinyltransferase, EC 2.3.1.117
   H2O + (S)-2,3,4,5-tetrahydrodipicolinate(2-) + succinyl-CoA(5-) ⇌ CoA + L-2-succinylamino-6-oxoheptanedioate(3-)  (intracellular)
   Genes: dapD [SerAS9_3982]

8. N-Succinyl-L-2,6-diaminoheptanedioate:2-oxoglutarate amino-transferase, EC 2.6.1.17
   L-2-succinylamino-6-oxoheptanedioate(3-) + L-glutamate ⇌ N-(3-carboxylatopropionyl)-LL-2,6-diaminopimelate(2-) + 2-oxoglutarate  (intracellular)
   Genes: argD [SerAS9_4674]

9. N-Succinyl-LL-2,6-diaminoheptanedioate amidohydrolase, EC 3.5.1.18
   succinate(2-) + (2S,6S)-2,6-diaminopimelic acid dizwitterion ⇌ N-(3-carboxylatopropionyl)-LL-2,6-diaminopimelate(2-) + H2O  (intracellular)
   Genes: dapE [SerAS9_3691]

10. L-aspartate-4-semialdehyde hydro-lyase [adding pyruvate and cyclizing; (2S,4S)-4-hydroxy-2,3,4,5-tetrahydrodipicolinate-forming], EC 4.3.3.-, 4.3.3.7
   pyruvate + L-aspartate 4-semialdehyde ⇌ H(+) + H2O + (4S)-4-hydroxy-2,3,4,5-tetrahydro-(2S)-dipicolinate  (intracellular)
   Genes: SERAS9_RS08975 [SerAS9_1785] or dapA [SerAS9_2163] or dapA [SerAS9_3702] or SERAS9_RS23640 [SerAS9_4730]

11. UDP-N-acetylmuramoyl-L-alanyl-D-glutamyl-meso-2,6-diaminoheptanedioate:D-alanyl-D-alanine ligase(ADP-forming), EC 6.3.2.10, 6.3.2.15
   H(+) + UDP-N-acetylmuramoyl-L-alanyl-D-glutamyl-6-carboxy-L-lysyl-D-alanyl-D-alanine + ADP + phosphate ⇌ UDP-N-acetylmuramoyl-L-alanyl-D-gamma-glutamyl-meso-2,6-diaminoheptanedioate(4-) + ATP + D-alanyl-D-alanine  (intracellular)
   Genes: murF [SerAS9_0691]

12. UDP-N-acetylmuramoyl-L-alanyl-D-glutamate:(L)-meso-2,6-diaminoheptanedioate gamma-ligase (ADP-forming), EC 6.3.2.13
   H(+) + UDP-N-acetylmuramoyl-L-alanyl-D-gamma-glutamyl-meso-2,6-diaminoheptanedioate(4-) + ADP + phosphate ⇌ ATP + meso-2,6-diaminopimelic acid dizwitterion + UDP-N-acetylmuramoyl-L-alanyl-D-glutamate(4-)  (intracellular)
   Genes: murE [SerAS9_0690]

13. LL-2,6-Diaminoheptanedioate 2-epimerase, EC 5.1.1.7
   (2S,6S)-2,6-diaminopimelic acid dizwitterion ⇌ meso-2,6-diaminopimelic acid dizwitterion  (intracellular)
   Genes: dapF [SerAS9_0143] or dapF [SerAS9_1367]

14. meso-2,6-diaminoheptanedioate carboxy-lyase (L-lysine-forming), EC 4.1.1.20
   H(+) + meso-2,6-diaminopimelic acid dizwitterion ⇌ CO(2) + L-lysinium(1+)  (intracellular)
   Genes: lysA [SerAS9_4025]

15. 2-Hydroxybutane-1,2,4-tricarboxylate hydro-lyase, EC 4.2.1.114, 4.2.1.36, 4.2.1.79
   H2O + but-1-ene-1,2,4-tricarboxylate ⇌ (2R)-homocitrate  (intracellular)
   Genes: acnA [SerAS9_2649]